Peroxisome - Celeribacter baekdonensis
KEGG pathway cbak04146
Organism: Celeribacter baekdonensis (Prokaryotes > Bacteria > Alphaproteobacteria > Celeribacter)
Projected from a reference pathway through KEGG orthologs, so not all of it need apply to this organism.
Only part of this genome's gene assignments is listed here.
Class: Cellular Processes > Transport and catabolism

## Genes
- DA792_12205: alanine-glyoxylate transaminase / serine-glyoxylate transaminase / serine-pyruvate transaminase [K00830; EC 2.6.1.44, 2.6.1.45, 2.6.1.51]
- DA792_18950: NAD(+) diphosphatase [K03426; EC 3.6.1.22]
- DA792_06995: catalase [K03781; EC 1.11.1.6]
